Spermidine biosynthesis in Priestia aryabhattai

Class: Amine and polyamine biosynthesis. Proteins placed by automatic annotation (unreviewed entries).

Sub-pathway: spermidine from putrescine
Step 1 of 1: spermidine synthase (EC 2.5.1.16). Genes: speE (HNP21_004421, A0A2C5GW44), speE (HNP21_002135, A0A7W3N9R2), speH (HNP21_000849, A0A7W3RD90)
  S-adenosyl 3-(methylsulfanyl)propylamine + putrescine = S-methyl-5'-thioadenosine + spermidine + H(+) [RHEA:12721]
